Glutamate biosynthesis IV

Organism: Cicer arietinum
Source: Plant Reactome R-CAR-1119535; GO: L-glutamate biosynthetic process (GO:0097054)

Inferred computationally, by protein orthology, from the curated rice pathway; names of forms and residue numbers follow that pathway's proteins.

Parent pathway: Amino acid biosynthesis

Steps:

Step 1: glutamate synthesis (NADH dependent) plastidic
Inputs: NADH + H+ + L-Gln + 2OG
Outputs: NAD+ + 2 L-Glu
Takes place in: plastid stroma
Enzyme or catalyst: Ca_14929, glutamate synthase (NADH) activity (EC 1.4.1.14)
Where:
  L-Gln = L-glutamine zwitterion
  2OG = 2-oxoglutarate(2-)
  L-Glu = L-glutamate(1-)
Follows, from another pathway: Formation of L-Gln from L-Glu in cytosol (in Glutamine biosynthesis I)

Members (1): Ca_14929